Biotin metabolism in Bacteroides uniformis ERR1203944
Subsystem of AGORA2 Bacteroides uniformis ERR1203944, a genome-scale metabolic model of Bacteroides uniformis ERR1203944, version 2.01. It holds 4 reactions and 6 genes.

reaction | equation | compartment | EC | gene rule | PMID
AOXSr: 8-amino-7-oxononanoate synthase | L-alanine + proton + Pimeloyl-CoA ⇌ 8-Amino-7-oxononanoate + Carbon dioxide + Coenzyme A | cytosol | 2.3.1.47 | ERR1203944.contigs.RAST.CDS.2444 or ERR1203944.contigs.RAST.CDS.3859 | -
AMAOTr: adenosylmethionine-8-amino-7-oxononanoate transaminase | 8-Amino-7-oxononanoate + S-Adenosyl-L-methionine ⇌ S-Adenosyl-4-methylthio-2-oxobutanoate + 7,8-Diaminononanoate | cytosol | 2.6.1.62 | ERR1203944.contigs.RAST.CDS.3860 | -
DBTS: dethiobiotin synthase | ATP + Carbon dioxide + 7,8-Diaminononanoate → ADP + Dethiobiotin + 3 proton + hydrogenphosphate | cytosol | 6.3.3.3 | ERR1203944.contigs.RAST.CDS.3856 | -
BTNCLi: biotin-carboxyl-carrier-protein:carbon-dioxide ligase (ADP-forming) | Holocarboxylase (biotin covalent bound to Lys residue of apoC) + ATP + Bicarbonate → ADP + Carboxybiotin-carboxyl-carrier protein + proton + hydrogenphosphate | cytosol | - | ERR1203944.contigs.RAST.CDS.326 and unknown gene and ERR1203944.contigs.RAST.CDS.327 and unknown gene | -